Inositol phosphate metabolism in Clostridium ljungdahlii (strain ATCC 55383 / DSM 13528 / PETC)
Subsystem of Path2Models BMID000000141971, a genome-scale metabolic model of Clostridium ljungdahlii (strain ATCC 55383 / DSM 13528 / PETC). It holds 3 reactions and 3 genes.
The model assigns no subsystems; reactions are grouped by the KEGG pathway of their KEGG reaction, so a group may be only a fragment of its pathway. Arrows are two-way because the pipeline did not curate directions.

- glycerone phosphate ⇌ D-glyceraldehyde 3-phosphate in the intracellular. D-glyceraldehyde-3-phosphate aldose-ketose-isomerase (EC 5.3.1.1), encoded by CLJU_c39130 or MetaCyc_GHMO_3912_MONOMER.
- H2O + a 1-phosphatidyl-1D-myo-inositol ⇌ 1,2-diacyl-sn-glycerol + 1D-myo-inositol 1-phosphate(2-) in the intracellular. 1-Phosphatidyl-D-myo-inositol inositolphosphohydrolase (EC 3.1.4.3, 4.6.1.13), encoded by CLJU_c22020.
- H2O + 1-phosphatidyl-1D-myo-inositol 3,4-bisphosphate ⇌ H(+) + 1D-myo-inositol 1,4,5-trisphosphate + 1,2-diacyl-sn-glycerol in the intracellular. 1-Phosphatidyl-1D-myo-inositol-4,5-bisphosphate inositoltrisphosphohydrolase (EC 3.1.4.11), no gene assigned.